MapMan bin: RNA biosynthesis > RNA polymerase II-dependent transcription > transcription co-activation > TFIId complex > component TAF2
Species: Triticum dicoccoides
Database: MapMan bin assignment (PLAZA 5.0)
Identifier: 15.3.4.2.3
Parent bin: RNA biosynthesis > RNA polymerase II-dependent transcription > transcription co-activation > TFIId complex

Genes assigned to this bin (2):
- TRIDC5AG033330
- TRIDC5BG035230
